A KEGG organism pathway
Organism: Pandoraea pnomenusa RB38 (Prokaryotes > Bacteria > Betaproteobacteria > Pandoraea)
Derived from the reference map by orthology, which does not show that the pathway is active here.

[Reactions]
3-[(3aS,4S,5R,7aS)-5-Hydroxy-7a-methyl-1-oxooctahydro-1H-inden-4-yl]-3-oxopropanoyl-CoA => Acetyl-CoA + (3aS,4S,5R,7aS)-5-Hydroxy-7a-methyl-1-oxooctahydro-1H-indene-4-carboxyl-CoA. 3-[(3aS,4S,5R,7aS)-5-Hydroxy-7a-methyl-1-oxooctahydro-1H-inden-4-yl]-3-oxopropanoyl-CoA + CoA <=> (3aS,4S,5R,7aS)-5-Hydroxy-7a-methyl-1-oxooctahydro-1H-indene-4-carboxyl-CoA + Acetyl-CoA (R13479, EC 2.3.1.16). Catalysed by acetyl-CoA acyltransferase: DA70_12345.
9-Carboxy-6-methyl-3,7-dioxononanoyl-CoA => Acetyl-CoA + 7-Carboxy-4-methyl-5-oxoheptanoyl-CoA. 9-Carboxy-6-methyl-3,7-dioxononanoyl-CoA + CoA <=> 7-Carboxy-4-methyl-5-oxoheptanoyl-CoA + Acetyl-CoA (R13483, EC 2.3.1.16). Catalysed by acetyl-CoA acyltransferase: DA70_12345.
(25R)-3-Oxocholest-4-en-26-oyl-CoA <=> (25S)-3-Oxocholest-4-en-26-oyl-CoA (R13462, EC 5.1.99.4). Catalysed by alpha-methylacyl-CoA racemase: DA70_07575.
3,24-Dioxocholest-4-en-26-oyl-CoA => Propanoyl-CoA + 3-Oxochol-4-en-24-oyl-CoA. 3,24-Dioxocholest-4-en-26-oyl-CoA + CoA <=> 3-Oxochol-4-en-24-oyl-CoA + Propanoyl-CoA (R13467, EC 2.3.1.16). Catalysed by acetyl-CoA acyltransferase: DA70_12345.
3,22-Dioxochol-4-en-24-oyl-CoA => Acetyl-CoA + 3-Oxopregnene-20-carboxyl-CoA. 3,22-Dioxochol-4-en-24-oyl-CoA + CoA <=> 3-Oxopregnene-20-carboxyl-CoA + Acetyl-CoA (R13471, EC 2.3.1.16). Catalysed by acetyl-CoA acyltransferase: DA70_12345.

The pathway described above: Steroid degradation - Pandoraea pnomenusa RB38
KEGG pathway ppno00984
Class: Metabolism > Xenobiotics biodegradation and metabolism
